Protein biosynthesis > ribosome biogenesis > large ribosomal subunit (LSU) > LSU processome > 60S ribosomal subunit cytoplasmic maturation > maturation factor (GDP1)
Brassica rapa, MapMan bin assignment (PLAZA 5.0)

Identifier: 17.1.2.2.3.7
Parent bin: Protein biosynthesis > ribosome biogenesis > large ribosomal subunit (LSU) > LSU processome > 60S ribosomal subunit cytoplasmic maturation

Genes assigned to this bin (2):
- BraA09t37053Z
- BraA09t37158Z
